# RNA processing > organelle machinery > RNA modification > C-to-U RNA editing > PPR-type RNA editing factor activities > RNA editing factor (CRR22)

Organism: Daucus carota
Source: MapMan bin assignment (PLAZA 5.0)

Genes assigned to this bin (1):
- DCAR_029736

Identifier: 16.11.3.3.4.45
Parent bin: RNA processing > organelle machinery > RNA modification > C-to-U RNA editing > PPR-type RNA editing factor activities
